Exopolysaccharide biosynthesis - Solanum dulcamara (climbing nightshade)
KEGG pathway sdul00543
Organism: Solanum dulcamara (climbing nightshade) (Eukaryotes > Plants > Eudicots > Nightshade family)
The steps and any description are KEGG's general ones. This genome's genes are matched to them by orthology.
Class: Metabolism > Glycan biosynthesis and metabolism

Extracellular polysaccharides or exopolysaccharides (EPS) are diverse macromolecules synthesized by microorganisms and secreted into the surrounding environment. Major parts of biofilms for bacterial communities are formed by exopolysaccharides, such as colonic acid, alginate, Psl polysaccharide, poly-N-acetyl-glucosamine and vibrio polysaccharide. Other examples of EPSs include amylovoran and stewartan in plant-pathogenic bacteria, as well as industrially used xanthan.

Genes:
129876330: serine acetyltransferase 1, chloroplastic-like [K00640; EC 2.3.1.30]
129891821: serine acetyltransferase 1, chloroplastic-like [K00640; EC 2.3.1.30]
129870629: serine acetyltransferase 5-like [K00640; EC 2.3.1.30]
129871173: serine acetyltransferase 5 [K00640; EC 2.3.1.30]
129872060: serine acetyltransferase 2-like [K00640; EC 2.3.1.30]
